Organism: Mus musculus (translated from human by orthology)

Regulation collected from pathway and interaction resources:
Atm (Serine-protein kinase ATM) acts on [this gene product] [SPIKE; PMID 17525332]
Atr acts on [this gene product] [SPIKE; PMID 18077418]
Signalling regulators without a cited paper, each acts on [this gene product]: Chek1 [HPRD, PhosphoSite, iPTMnet, phosphoELM]
Phosphorylation at Ser10 by Chek1 [HPRD, PhosphoSite, phosphoELM]
Binding partners, no direction known: Pop1 [HINT, HPRD, IntAct, SPIKE; PMID 15096576, 33961781, 16189514]; Pop5 [HINT, HPRD, IntAct, SPIKE; PMID 15096576, 33961781, 10352175, 16189514]; Rpp25 [HINT, HPRD, IntAct, SPIKE; PMID 15096576, 33961781, 17145710]; Rpp30 [HINT, HPRD; PMID 11455963, 30454648, 33961781, 35271311]; Rpp38 [HINT, HPRD, IntAct, SPIKE; PMID 11455963, 15096576, 30454648, 33961781, 16189514]

Target: Pop4
Identifier: Q9CR08
Protein name: Ribonuclease P protein subunit p29